Minicystis-rosea (paromita98/RECONSTRUCTION-OF-GENOME-SCALE-METABOLIC-MODEL): phytosterol biosynthesis (plants)
Organism: Minicystis rosea
21 reactions and 5 genes.

reaction | equation | compartment | EC | gene rule | PMID
rxn01058_c0: Cholesterol:NAD+ delta7-oxidoreductase | NAD + Cholesterol ⇌ H+ + NADH + Provitamin D3 | cytosol | 1.3.1.21 | NZ_CP016211_1_7951971_7950733 | -
rxn01062_c0: Cholesterol:NADP+ delta7-oxidoreductase | NADP + Cholesterol ⇌ H+ + NADPH + Provitamin D3 | cytosol | 1.3.1.21 | NZ_CP016211_1_7951971_7950733 | -
rxn02407_c0: 5alpha-Cholest-7-en-3beta-ol delta7-delta8-isomerase | Zymostenol → Lathosterol | cytosol | 5.3.3.5 | - | -
rxn02371_c0: 5alpha-cholest-7-en-3beta-ol, NADH:oxygen 5-oxidoreductase | H+ + O2 + NADH + Lathosterol → 2 H2O + NAD + Provitamin D3 | cytosol | 1.14.19.20, 1.14.21.6 | - | -
rxn04993_c0: 5alpha-cholest-7-en-3beta-ol, NADPH:oxygen 5-oxidoreductase | H+ + O2 + NADPH + Lathosterol → 2 H2O + NADP + Provitamin D3 | cytosol | 1.14.19.20, 1.14.21.6 | - | -
rxn02677_c0: Cycloeucalenol lyase (cyclopropane-decyclizing) | Cycloeucalenol ⇌ Obtusifoliol | cytosol | 5.5.1.9 | - | -
rxn03996_c0: sterol,NADPH:oxygen oxidoreductase (14-methyl cleaving) | 2 H+ + 3 O2 + 3 NADPH + Obtusifoliol → 4 H2O + 3 NADP + Formate + delta8,14 -Sterol | cytosol | 1.14.14.154, 1.14.13.70 | NZ_CP016211_1_1007036_1008622 | -
rxn07314_c0: rxn07314 | H+ + NADPH + delta8,14 -Sterol ⇌ NADP + 4alpha-Methylfecosterol | cytosol | 1.3.1.70 | NZ_CP016211_1_746963_745968 or NZ_CP016211_1_7951971_7950733 | -
rxn07315_c0: rxn07315 | 4alpha-Methylfecosterol → 24-Methylene lophenol | cytosol | 5.3.3.5 | - | -
rxn03063_c0: S-Adenosyl-L-methionine:zymosterol C-methyltransferase | S-Adenosyl-L-methionine + Zymosterol → H+ + S-Adenosyl-homocysteine + Fecosterol | cytosol | 2.1.1.41 | NZ_CP016211_1_10242767_10243945 | -
rxn03192_c0: 4alpha-Methylcholesta-8-en-3beta-ol delta7-delta8-isomerase | 4alpha-Methylcholesta-8-en-3beta-ol → Methostenol | cytosol | 5.3.3.5 | - | -
rxn06655_c0: rxn06655 | 3 H+ + 3 O2 + 3 NADPH + Methostenol → CO2 + 4 H2O + 3 NADP + Lathosterol | cytosol | 1.1.1.270 | NZ_CP016211_1_1002462_1003451 | -
rxn03281_c0: delta8,24-Cholestadien-3beta-ol delta7-delta8-isomerase | Zymosterol → 5alpha-Cholesta-7,24-dien-3beta-ol | cytosol | 5.3.3.5 | - | -
rxn03911_c0: 4,4-dimethyl-5a-cholesta-8,24-dien-3b-ol:NADP+ D14-oxidoreductase | NADP + 14-Demethyllanosterol ⇌ H+ + NADPH + 4,4-Dimethyl-5alpha-cholesta-8,14,24-trien-3beta-ol | cytosol | 1.3.1.70 | NZ_CP016211_1_746963_745968 or NZ_CP016211_1_7951971_7950733 | -
rxn03912_c0: Lanosterol,NADPH:oxygen oxidoreductase (14-methyl cleaving) | 2 H+ + 3 O2 + 3 NADPH + Lanosterol → 4 H2O + 3 NADP + Formate + 4,4-Dimethyl-5alpha-cholesta-8,14,24-trien-3beta-ol | cytosol | 1.14.14.154, 1.14.13.70 | NZ_CP016211_1_1007036_1008622 | -
rxn03913_c0: ergosterol:NADP+ Delta24(24(1))-oxidoreductase | H+ + NADPH + 5,7,22,24(28)-Ergostatetraenol → NADP + Ergosterol | cytosol | 1.3.1.71 | - | -
rxn03961_c0: 3-beta-Hydroxy-steroid:NADP+ 3-oxidoreductase | NADP + Lophenol ⇌ H+ + NADPH + 4alpha-Methyl-5alpha-cholest-7-en-3-one | cytosol | 1.1.1.270 | NZ_CP016211_1_1002462_1003451 | -
rxn07312_c0: rxn07312 | S-Adenosyl-L-methionine + Cycloartenol → H+ + S-Adenosyl-homocysteine + 24-Methylenecycloartanol | cytosol | 2.1.1.41 | NZ_CP016211_1_10242767_10243945 | -
rxn07336_c0: 5alpha-cholest-7-en-3beta-ol, NAD(P)H:oxygen 5-oxidoreductase | NADP + Episterol ⇌ NADPH + 5,7,24(28)-Ergostatrienol | cytosol | 1.14.19.20, 1.14.21.6 | - | -
rxn14019_c0: 4alpha-methylzymosterol:NADP+ 3-oxidoreductase | H+ + NADPH + 3-Keto-4-methylzymosterol ⇌ NADP + 4-methylzymosterol | cytosol | 1.1.1.270 | NZ_CP016211_1_1002462_1003451 | -
rxn15679_c0: 5alpha-cholest-7-en-3beta-ol, NAD(P)H:oxygen 5-oxidoreductase | NADP + Episterol ⇌ H+ + NADPH + 5-Dehydroepisterol | cytosol | 1.14.19.20, 1.14.21.6 | - | -